MapMan bin: Amino acid metabolism > biosynthesis > shikimate family > shikimate pathway > chorismate synthase
Species: Elaeis guineensis
Database: MapMan bin assignment (PLAZA 5.0)
Identifier: 4.1.5.1.6
Parent bin: Amino acid metabolism > biosynthesis > shikimate family > shikimate pathway

Genes assigned to this bin (2):
- p5.00_sc00071_p0114
- p5.00_sc00205_p0005
